A KEGG organism pathway
Organism: Microbulbifer pacificus (Prokaryotes > Bacteria > other Gammaproteobacteria > Microbulbifer)
Projected from a reference pathway through KEGG orthologs, so not all of it need apply to this organism.

## Reactions
Phenylacetic acid => Phenylacetyl-CoA. ATP + Phenylacetic acid + CoA <=> AMP + Diphosphate + Phenylacetyl-CoA (R02539, EC 6.2.1.30). Catalysed by phenylacetate-CoA ligase: R5R33_01860.
2-(1,2-Epoxy-1,2-dihydrophenyl)acetyl-CoA <=> 2-Oxepin-2(3H)-ylideneacetyl-CoA (R09837, EC 5.3.3.18). Catalysed by 2-(1,2-epoxy-1,2-dihydrophenyl)acetyl-CoA isomerase: R5R33_16355.
3-Oxo-5,6-dehydrosuberyl-CoA => 5-Carboxy-2-pentenoyl-CoA. 3-Oxo-5,6-dehydrosuberyl-CoA + CoA <=> 5-Carboxy-2-pentenoyl-CoA + Acetyl-CoA (R09839, EC 2.3.1.223). Catalysed by 2-(1,2-epoxy-1,2-dihydrophenyl)acetyl-CoA isomerase: R5R33_16355.
(3S)-3-Hydroxyadipyl-CoA => 3-Oxoadipyl-CoA. (3S)-3-Hydroxyadipyl-CoA + NAD+ <=> 3-Oxoadipyl-CoA + NADH + H+ (R06941, EC 1.1.1.157). Catalysed by 3-hydroxybutyryl-CoA dehydrogenase: R5R33_17175.
Phenylpyruvate <=> L-Phenylalanine. L-Phenylalanine + 2-Oxoglutarate <=> Phenylpyruvate + L-Glutamate (R00694, EC 2.6.1.1, 2.6.1.9). Catalysed by aspartate aminotransferase: R5R33_01450; histidinol-phosphate aminotransferase: R5R33_11440, hisC (R5R33_12550).
Phenylpyruvate => 2-Hydroxyphenylacetate. Phenylpyruvate + Oxygen <=> 2-Hydroxyphenylacetate + CO2 (R01372, EC 1.13.11.27). Catalysed by 4-hydroxyphenylpyruvate dioxygenase: hppD (R5R33_09085), hppD (R5R33_13915).
2-Phenylacetamide => Phenylacetic acid. 2-Phenylacetamide + H2O <=> Phenylacetic acid + Ammonia (R02540, EC 3.5.1.4). Catalysed by amidase: R5R33_14335.
L-Phenylalanine => 2-Phenylacetamide. L-Phenylalanine + Oxygen <=> 2-Phenylacetamide + CO2 (R00698, EC 1.11.1.21). Catalysed by catalase-peroxidase: katG (R5R33_12310), katG (R5R33_16935), katG (R5R33_01035).
Phenethylamine <=> Phenylacetaldehyde. Phenethylamine + Oxygen + H2O <=> Phenylacetaldehyde + Ammonia + Hydrogen peroxide (R02613, EC 1.4.3.4). Catalysed by monoamine oxidase: R5R33_03315, R5R33_12435.
L-Phenylalanine => L-Tyrosine. Tetrahydrobiopterin + L-Phenylalanine + Oxygen <=> Dihydrobiopterin + L-Tyrosine + H2O (R01795, EC 1.14.16.1). Catalysed by phenylalanine-4-hydroxylase: phhA (R5R33_01125).
Phenylethyl alcohol <=> Phenylacetaldehyde. Phenylethyl alcohol + NAD+ <=> Phenylacetaldehyde + NADH + H+ (R02611, EC 1.1.1.90). Catalysed by aryl-alcohol dehydrogenase: R5R33_16310.

This pathway is Phenylalanine metabolism - Microbulbifer pacificus.
KEGG pathway mpaf00360
Class: Metabolism > Amino acid metabolism
